# Rpl5
Organism: Mus musculus (translated from human by orthology)
Evidence: text mining, prediction, high-throughput screens or automatic expansion of pathway diagrams; not curated as such by hand
Identifier: P47962
Protein name: Large ribosomal subunit protein uL18

Text-mined or predicted regulation:
1. Transcription factors without a cited paper, each regulates transcription of Rpl5: Brf2 [ReMap, DoRothEA confidence D]; Cebpa [JASPAR, PAZAR, DoRothEA confidence C]; Ctcf [ENCODE-proximal, JASPAR, PAZAR, DoRothEA confidence C]; Ets1, Fos, Foxa1, Foxp1, Mitf, Stat1, Znf263 [PAZAR, DoRothEA confidence D]